Path2Models BMID000000141409: Benzoate degradation
Organism: Moniliophthora perniciosa (strain FA553 / isolate CP02)
3 reactions and 3 genes.
The model assigns no subsystems; reactions are grouped by the KEGG pathway of their KEGG reaction, so a group may be only a fragment of its pathway. Arrows are two-way because the pipeline did not curate directions.

1. (S)-3-Hydroxybutanoyl-CoA hydro-lyase, EC 4.2.1.-, 4.2.1.116, 4.2.1.17, 4.2.1.55
   H2O + crotonoyl-CoA(4-) <=> (S)-3-hydroxybutanoyl-CoA(4-)  (intracellular)
   Genes: MPER_08546

2. Acetyl-CoA:acetyl-CoA C-acetyltransferase, EC 2.3.1.16, 2.3.1.9
   CoA + acetoacetyl-CoA(4-) <=> 2 acetyl-CoA(4-)  (intracellular)
   Genes: MPER_00701

3. benzoate,NADPH:oxygen oxidoreductase (4-hydroxylating), EC 1.14.13.12
   H(+) + benzoate + dioxygen + NADPH <=> 4-hydroxybenzoate + H2O + NADP(+)  (intracellular)
   Genes: MPER_12773